One subsystem of EMBL GEMs Maribacter forsetii DSM 18668, a genome-scale metabolic model of Maribacter forsetii DSM 18668: 6 reactions and 4 genes.
The model file names no subsystems; reactions are grouped by the subsystem or pathway that their identifiers have in BiGG, VMH, KEGG or MetaCyc, so a group may be only a fragment of its pathway.

1. Acyl Carrier Protein Synthase, EC 3.6.1.-
   CoA + H2O -> 2 H+ + Pantetheine 4'-phosphate + Adenosine 3',5'-bisphosphate  (cytosol)
   Genes: WP_036155783.1

2. Oxygen Independent coproporphyrinogen-III oxidase
   2 S-Adenosyl-L-methionine + Coproporphyrinogen III + 2 NADPH + 2 Ferredoxin (oxidized form 4:2) -> 2 CO2 + 2 5'-Deoxyadenosine + 2 H+ + 2 L-Methionine + 2 NADP+ + Protoporphyrinogen IX + 2 Ferredoxin (reduced form 4:2)  (cytosol)
   Genes: WP_036151734.1

3. Hydroxymethylpyrimidine kinase (CTP)
   4-Amino-5-hydroxymethyl-2-methylpyrimidine + CTP -> 4-Amino-2-methyl-5-phosphomethylpyrimidine + CDP + H+  (cytosol)
   Genes: WP_036154332.1

4. Hydroxymethylpyrimidine kinase (UTP)
   4-Amino-5-hydroxymethyl-2-methylpyrimidine + UTP -> 4-Amino-2-methyl-5-phosphomethylpyrimidine + H+ + UDP  (cytosol)
   Genes: WP_036154332.1

5. Hydroxymethylpyrimidine kinase (GTP)
   4-Amino-5-hydroxymethyl-2-methylpyrimidine + GTP -> 4-Amino-2-methyl-5-phosphomethylpyrimidine + GDP + H+  (cytosol)
   Genes: WP_036154332.1

6. Phosphopantothenate-cysteine ligase, EC 6.3.2.5
   D-4'-Phosphopantothenate + CTP + L-Cysteine -> N-((R)-4-Phosphopantothenoyl)-L-cysteine + CDP + H+ + Phosphate  (cytosol)
   Genes: WP_036154890.1

Subsystem: Vitamins and Cofactor Biosynthesis